Thiamine diphosphate biosynthesis in Pseudotabrizicola algicola

Class: Cofactor biosynthesis. Proteins placed by automatic annotation (unreviewed entries).

Sub-pathway: 4-methyl-5-(2-phosphoethyl)-thiazole from 5-(2-hydroxyethyl)-4-methylthiazole
Step 1 of 1: hydroxyethylthiazole kinase (EC 2.7.1.50). Genes: thiM (G3572_12240, A0A6B3RQD0)
  5-(2-hydroxyethyl)-4-methylthiazole + ATP = 4-methyl-5-(2-phosphooxyethyl)-thiazole + ADP + H(+) [RHEA:24212]

Sub-pathway: thiamine phosphate from 4-amino-2-methyl-5-diphosphomethylpyrimidine and 4-methyl-5-(2-phosphoethyl)-thiazole
Step 1 of 1: thiamine phosphate synthase (EC 2.5.1.3). Genes: G3572_04405 (A0A6B3RHB9)
  2-[(2R,5Z)-2-carboxy-4-methylthiazol-5(2H)-ylidene]ethyl phosphate + 4-amino-2-methyl-5-(diphosphooxymethyl)pyrimidine + 2 H(+) = thiamine phosphate + CO2 + diphosphate [RHEA:47844]
  4-methyl-5-(2-phosphooxyethyl)-thiazole + 4-amino-2-methyl-5-(diphosphooxymethyl)pyrimidine + H(+) = thiamine phosphate + diphosphate [RHEA:22328]
  2-(2-carboxy-4-methylthiazol-5-yl)ethyl phosphate + 4-amino-2-methyl-5-(diphosphooxymethyl)pyrimidine + 2 H(+) = thiamine phosphate + CO2 + diphosphate [RHEA:47848]
Step 1 of 1: thiamine phosphate synthase (EC 2.5.1.3). Genes: thiE (G3572_12245, A0A6B3RVI7)
  2-[(2R,5Z)-2-carboxy-4-methylthiazol-5(2H)-ylidene]ethyl phosphate + 4-amino-2-methyl-5-(diphosphooxymethyl)pyrimidine + 2 H(+) = thiamine phosphate + CO2 + diphosphate [RHEA:47844]
  2-(2-carboxy-4-methylthiazol-5-yl)ethyl phosphate + 4-amino-2-methyl-5-(diphosphooxymethyl)pyrimidine + 2 H(+) = thiamine phosphate + CO2 + diphosphate [RHEA:47848]
  4-methyl-5-(2-phosphooxyethyl)-thiazole + 4-amino-2-methyl-5-(diphosphooxymethyl)pyrimidine + H(+) = thiamine phosphate + diphosphate [RHEA:22328]

Sub-pathway: thiamine diphosphate from thiamine phosphate
Step 1 of 1: thiamine-phosphate kinase (EC 2.7.4.16). Genes: thiL (G3572_18665, A0A6B3RYN6)
  thiamine phosphate + ATP = thiamine diphosphate + ADP [RHEA:15913]

Not placed at a step:
Member: phosphomethylpyrimidine synthase (EC 4.1.99.17). Genes: thiC (G3572_04385, A0A6B3RHI1)
  5-amino-1-(5-phospho-beta-D-ribosyl)imidazole + S-adenosyl-L-methionine = 4-amino-2-methyl-5-(phosphooxymethyl)pyrimidine + CO + 5'-deoxyadenosine + formate + L-methionine + 3 H(+) [RHEA:24840]
Member: thiazole synthase (EC 2.8.1.10). Genes: thiG (G3572_04400, A0A6B3RJV7)
  [ThiS sulfur-carrier protein]-C-terminal-Gly-aminoethanethioate + 2-iminoacetate + 1-deoxy-D-xylulose 5-phosphate = [ThiS sulfur-carrier protein]-C-terminal Gly-Gly + 2-[(2R,5Z)-2-carboxy-4-methylthiazol-5(2H)-ylidene]ethyl phosphate + 2 H2O + H(+) [RHEA:26297]
Other members. Genes: G3572_04415 (A0A6B3RJP9), thiD (G3572_12250, A0A6B3RLQ9)
